Pathway: Valine, leucine and isoleucine biosynthesis - Maricaulis maris
KEGG pathway mmr00290
Organism: Maricaulis maris (Prokaryotes > Bacteria > Alphaproteobacteria > Maricaulis)
Projected from a reference pathway through KEGG orthologs, so not all of it need apply to this organism.
Only part of this genome's gene assignments is listed here.
Class: Metabolism > Amino acid metabolism

Leucine biosynthesis, 2-oxoisovalerate => 2-oxoisocaproate (module M00432, complete in this genome)
1) 3-Methyl-2-oxobutanoic acid + Acetyl-CoA => alpha-Isopropylmalate. Reaction R01213.
2) alpha-Isopropylmalate <=> (2R,3S)-3-Isopropylmalate. alpha-Isopropylmalate <=> 2-Isopropylmaleate + H2O (R03968, EC 4.2.1.33). Catalysed by 3-isopropylmalate/(R)-2-methylmalate dehydratase large subunit: Mmar10_0285; 3-isopropylmalate/(R)-2-methylmalate dehydratase small subunit: Mmar10_0284. Then: (2R,3S)-3-Isopropylmalate <=> 2-Isopropylmaleate + H2O (R04001, EC 4.2.1.33). Catalysed by 3-isopropylmalate/(R)-2-methylmalate dehydratase large subunit: Mmar10_0285; 3-isopropylmalate/(R)-2-methylmalate dehydratase small subunit: Mmar10_0284.
3) (2R,3S)-3-Isopropylmalate => 4-Methyl-2-oxopentanoate. Reaction R04426 then R01652.

Further reactions
* Pyruvate => (S)-2-Acetolactate. (S)-2-Acetolactate + CO2 <=> 2 Pyruvate (R00226, EC 2.2.1.6). Catalysed by acetolactate synthase I/II/III large subunit: Mmar10_0289, Mmar10_2118.
* 3-Methyl-2-oxobutanoic acid => L-Valine. L-Valine + 2-Oxoglutarate <=> 3-Methyl-2-oxobutanoic acid + L-Glutamate (R01214, EC 2.6.1.42). Catalysed by branched-chain amino acid aminotransferase: Mmar10_0412.
* 2-Oxobutanoate => (S)-2-Aceto-2-hydroxybutanoate. Pyruvate + 2-Oxobutanoate <=> (S)-2-Aceto-2-hydroxybutanoate + CO2 (R08648, EC 2.2.1.6). Catalysed by acetolactate synthase I/II/III large subunit: Mmar10_0289, Mmar10_2118.
* (S)-3-Methyl-2-oxopentanoic acid => L-Isoleucine. L-Isoleucine + 2-Oxoglutarate <=> (S)-3-Methyl-2-oxopentanoic acid + L-Glutamate (R02199, EC 2.6.1.42). Catalysed by branched-chain amino acid aminotransferase: Mmar10_0412.
* L-Threonine => 2-Oxobutanoate. L-Threonine <=> 2-Oxobutanoate + Ammonia (R00996, EC 4.3.1.19). Catalysed by threonine dehydratase: Mmar10_1589.
* (R)-2-Methylmalate => 2-Methylmaleate. (R)-2-Methylmalate <=> 2-Methylmaleate + H2O (R03896, EC 4.2.1.35). Catalysed by 3-isopropylmalate/(R)-2-methylmalate dehydratase large subunit: Mmar10_0285; 3-isopropylmalate/(R)-2-methylmalate dehydratase small subunit: Mmar10_0284.
* 2-Methylmaleate => D-erythro-3-Methylmalate. 2-Methylmaleate + H2O <=> D-erythro-3-Methylmalate (R03898, EC 4.2.1.35). Catalysed by 3-isopropylmalate/(R)-2-methylmalate dehydratase large subunit: Mmar10_0285; 3-isopropylmalate/(R)-2-methylmalate dehydratase small subunit: Mmar10_0284.
* L-Leucine <=> 4-Methyl-2-oxopentanoate. L-Leucine + 2-Oxoglutarate <=> 4-Methyl-2-oxopentanoate + L-Glutamate (R01090, EC 2.6.1.42). Catalysed by branched-chain amino acid aminotransferase: Mmar10_0412.

Modules complete in this genome
* Leucine biosynthesis, 2-oxoisovalerate => 2-oxoisocaproate (M00432)
